DTTP biosynthesis in Chitinophaga arvensicola

Class: Pyrimidine metabolism. Proteins placed by automatic annotation (unreviewed entries).

Member: thymidylate synthase (EC 2.1.1.45). Genes: thyA (SAMN04488122_2274, A0A1I0R4T8)
  dUMP + (6R)-5,10-methylene-5,6,7,8-tetrahydrofolate = 7,8-dihydrofolate + dTMP [RHEA:12104]
